Organism: Hemiprocne comata. Proteins placed by automatic annotation (unreviewed entries).

Other members. Genes: Dhfr_0 (HEMCOM_R08603, A0A7K9DMM8)

Pathway: tetrahydrofolate biosynthesis (cofactor biosynthesis) in Hemiprocne comata.
